Arabinogalactan biosynthesis - Mycobacterium - Candidatus Nanopelagicus abundans
KEGG pathway nab00572
Organism: Candidatus Nanopelagicus abundans (Prokaryotes > Bacteria > Actinomycetota > Nanopelagicus)
The steps and any description are KEGG's general ones. This genome's genes are matched to them by orthology.
Only part of this genome's gene assignments is listed here.
Class: Metabolism > Glycan biosynthesis and metabolism

[Reactions]
* Decaprenol phosphate + UDP-N-acetyl-D-glucosamine => GlcNAc-pyrophosphoryldecaprenol. UDP-N-acetyl-D-glucosamine + Decaprenol phosphate <=> UMP + GlcNAc-pyrophosphoryldecaprenol (R12075, EC 2.7.8.35). Catalysed by UDP-GlcNAc:undecaprenyl-phosphate/decaprenyl-phosphate GlcNAc-1-phosphate transferase: B1sIIB91_05445.
